# Protein biosynthesis > organelle machinery > plastidial ribosome biogenesis > small ribosomal subunit proteome > component bS21c or bS21m

Organism: Physcomitrium patens
Source: MapMan bin assignment (MapMan store resource 542)

Genes assigned to this bin (4):
pp3c10_22890v3.1, pp3c20_22830v3.1, pp3c23_14280v3.1, pp3c24_1550v3.1

Identifier: 17.6.2.3.21
Parent bin: Protein biosynthesis > organelle machinery > plastidial ribosome biogenesis > small ribosomal subunit proteome
